D-glucarate degradation in Bordetella genomosp. 7

Class: Carbohydrate acid metabolism. Proteins placed by automatic annotation (unreviewed entries).

Sub-pathway: 2,5-dioxopentanoate from D-glucarate
Step 2 of 2: 5-dehydro-4-deoxyglucarate dehydratase (EC 4.2.1.41). Genes: CAL19_14355 (A0A261QZS4)
  5-dehydro-4-deoxy-D-glucarate + H(+) = 2,5-dioxopentanoate + CO2 + H2O [RHEA:24608]
